One subsystem of EMBL GEMs Rothia nasimurium PT 32, a genome-scale metabolic model of Rothia nasimurium PT 32: 95 reactions and 54 genes.
The model file names no subsystems; reactions are grouped by the subsystem or pathway that their identifiers have in BiGG, VMH, KEGG or MetaCyc, so a group may be only a fragment of its pathway.

- 1,2-Diacyl-sn-glycerol (didodecanoyl, n-C12:0) [periplasm] -> 1,2-Diacyl-sn-glycerol (didodecanoyl, n-C12:0) [cytosol]. 1,2 diacylglycerol transport via flipping (periplasm to cytoplasm, n-C12:0), no gene assigned.
- 1,2-Diacyl-sn-glycerol (ditetradec-7-enoyl, n-C14:1) [periplasm] -> 1,2-Diacyl-sn-glycerol (ditetradec-7-enoyl, n-C14:1) [cytosol]. 1,2 diacylglycerol transport via flipping (periplasm to cytoplasm, n-C14:1), no gene assigned.
- 1,2-Diacyl-sn-glycerol (dihexadecanoyl, n-C16:0) [periplasm] -> 1,2-Diacyl-sn-glycerol (dihexadecanoyl, n-C16:0) [cytosol]. 1,2 diacylglycerol transport via flipping (periplasm to cytoplasm, n-C16:0), no gene assigned.
- 1,2-Diacyl-sn-glycerol (dihexadec-9-enoyl, n-C16:1) [periplasm] -> 1,2-Diacyl-sn-glycerol (dihexadec-9-enoyl, n-C16:1) [cytosol]. 1,2 diacylglycerol transport via flipping (periplasm to cytoplasm, n-C16:1), no gene assigned.
- 1,2-Diacyl-sn-glycerol (dioctadecanoyl, n-C18:0) [periplasm] -> 1,2-Diacyl-sn-glycerol (dioctadecanoyl, n-C18:0) [cytosol]. 1,2 diacylglycerol transport via flipping (periplasm to cytoplasm, n-C18:0), no gene assigned.
- 1,2-Diacyl-sn-glycerol (dioctadec-11-enoyl, n-C18:1) [periplasm] -> 1,2-Diacyl-sn-glycerol (dioctadec-11-enoyl, n-C18:1) [cytosol]. 1,2 diacylglycerol transport via flipping (periplasm to cytoplasm, n-C18:1), no gene assigned.
- 2-Acyl-sn-glycero-3-phosphoethanolamine (n-C12:0) [periplasm] -> 2-Acyl-sn-glycero-3-phosphoethanolamine (n-C12:0) [cytosol]. 2-Acyl-sn-glycero-3-phosphoethanolamine (n-C12:0) transporter via facilitated diffusion (periplasm), no gene assigned.
- 2-Acyl-sn-glycero-3-phosphoethanolamine (n-C14:0) [periplasm] -> 2-Acyl-sn-glycero-3-phosphoethanolamine (n-C14:0) [cytosol]. 2-Acyl-sn-glycero-3-phosphoethanolamine (n-C14:0) transporter via facilitated diffusion (periplasm), no gene assigned.
- 2-Acyl-sn-glycero-3-phosphoethanolamine (n-C14:1) [periplasm] -> 2-Acyl-sn-glycero-3-phosphoethanolamine (n-C14:1) [cytosol]. 2-Acyl-sn-glycero-3-phosphoethanolamine (n-C14:1) transporter via facilitated diffusion (periplasm), no gene assigned.
- 2-Acyl-sn-glycero-3-phosphoethanolamine (n-C16:0) [periplasm] -> 2-Acyl-sn-glycero-3-phosphoethanolamine (n-C16:0) [cytosol]. 2-Acyl-sn-glycero-3-phosphoethanolamine (n-C16:0) transporter via facilitated diffusion (periplasm), no gene assigned.
- 2-Acyl-sn-glycero-3-phosphoethanolamine (n-C16:1) [periplasm] -> 2-Acyl-sn-glycero-3-phosphoethanolamine (n-C16:1) [cytosol]. 2-Acyl-sn-glycero-3-phosphoethanolamine (n-C16:1) transporter via facilitated diffusion (periplasm), no gene assigned.
- 2-Acyl-sn-glycero-3-phosphoethanolamine (n-C18:0) [periplasm] -> 2-Acyl-sn-glycero-3-phosphoethanolamine (n-C18:0) [cytosol]. 2-Acyl-sn-glycero-3-phosphoethanolamine (n-C18:0) transporter via facilitated diffusion (periplasm), no gene assigned.
- 2-Acyl-sn-glycero-3-phosphoethanolamine (n-C18:1) [periplasm] -> 2-Acyl-sn-glycero-3-phosphoethanolamine (n-C18:1) [cytosol]. 2-Acyl-sn-glycero-3-phosphoethanolamine (n-C18:1) transporter via facilitated diffusion (periplasm), no gene assigned.
- H+ [periplasm] + 4-Hydroxyphenylacetate [periplasm] -> H+ [cytosol] + 4-Hydroxyphenylacetate [cytosol]. 4 hydroxyphenylacetate transport in via proton symport periplasm, encoded by WP_083090668.1 or WP_083092461.1.
- H+ [periplasm] + 4-Hydroxy-L-threonine [periplasm] <-> 4-Hydroxy-L-threonine [cytosol] + H+ [cytosol]. 4-hydroxy-L-threonine transport, no gene assigned.
- 4-Aminobutanoate [periplasm] + H+ [periplasm] -> 4-Aminobutanoate [cytosol] + H+ [cytosol]. 4-aminobutyrate transport in via proton symport (periplasm), encoded by WP_083090573.1.
- Adenine [periplasm] + H+ [periplasm] <-> Adenine [cytosol] + H+ [cytosol]. Adenine transport via proton symport (reversible) (periplasm), encoded by WP_083090621.1.
- L-Alanine [periplasm] + H+ [periplasm] -> L-Alanine [cytosol] + H+ [cytosol]. L-alanine transport in via proton symport (periplasm), encoded by WP_083090498.1 or WP_083090955.1.
- Phosphoenolpyruvate [cytosol] + Arbutin [periplasm] -> Arbutin 6-phosphate [cytosol] + Pyruvate [cytosol]. Arbutin transport via PEP:Pyr PTS (periplasm), encoded by (WP_068169273.1 and WP_083092064.1 and WP_083092423.1) or (WP_068169273.1 and WP_083092064.1 and WP_083092425.1) or (WP_068169273.1 and WP_083092064.1 and WP_083092731.1).
- L-Asparagine [periplasm] + H+ [periplasm] <-> L-Asparagine [cytosol] + H+ [cytosol]. L-asparagine reversible transport via proton symport (periplasm), encoded by WP_083091262.1.
- L-Aspartate [periplasm] + 2 H+ [periplasm] -> L-Aspartate [cytosol] + 2 H+ [cytosol]. Aspartate transport via proton symport (2 H) (periplasm), no gene assigned.
- Beta-Alanine [periplasm] + H+ [periplasm] -> Beta-Alanine [cytosol] + H+ [cytosol]. Beta-alanine transport in via proton symport (periplasm), encoded by WP_083090498.1 or WP_083090955.1.
- ATP [cytosol] + H2O [cytosol] + Calcium [periplasm] -> ADP [cytosol] + Calcium [cytosol] + H+ [cytosol] + Phosphate [cytosol]. Calcium transport via ABC system (periplasm) (EC 3.6.3.8), encoded by WP_083092733.1.
- Catechol [periplasm] <-> Catechol [cytosol]. Catechol transport via diffusion   periplasm, no gene assigned.
- ATP [cytosol] + H2O [cytosol] + Choline [periplasm] -> ADP [cytosol] + Choline [cytosol] + H+ [cytosol] + Phosphate [cytosol]. Choline transport via ABC system (periplasm), encoded by WP_083092114.1 and WP_083092115.1 and WP_083092249.1.
- Choline [periplasm] + H+ [periplasm] -> Choline [cytosol] + H+ [cytosol]. Choline transport via proton symport (periplasm), encoded by WP_083092974.1.
- ATP [cytosol] + H2O [cytosol] + L-Carnitine [periplasm] -> ADP [cytosol] + L-Carnitine [cytosol] + H+ [cytosol] + Phosphate [cytosol]. L-carnitine transport via ABC system (periplasm), encoded by WP_083092114.1 and WP_083092115.1 and WP_083092249.1.
- L-Carnitine [periplasm] + H+ [periplasm] <-> L-Carnitine [cytosol] + H+ [cytosol]. L-carnitine outward transport (H+ antiport), encoded by WP_083091699.1.
- D-Carnitine [periplasm] + H+ [periplasm] <-> D-Carnitine [cytosol] + H+ [cytosol]. D-carnitine outward transport (H+ antiport), encoded by WP_083091699.1.
- ATP [cytosol] + H2O [cytosol] + Crotonobetaine [periplasm] -> ADP [cytosol] + Crotonobetaine [cytosol] + H+ [cytosol] + Phosphate [cytosol]. Crotonobetaine transport via ABC system (periplasm), no gene assigned.
- Crotonobetaine [periplasm] + H+ [periplasm] <-> Crotonobetaine [cytosol] + H+ [cytosol]. Cronobetaine outward transport (H+ antiport), encoded by WP_083091699.1.
- ATP [cytosol] + H2O [cytosol] + Cu2+ [periplasm] -> ADP [cytosol] + Cu2+ [cytosol] + H+ [cytosol] + Phosphate [cytosol]. Copper transport via ABC system (periplasm) (EC 3.6.3.4), encoded by WP_083091212.1 and WP_083093726.1 and WP_083093729.1.
- ATP [cytosol] + H2O [cytosol] + L-Cysteine [periplasm] -> ADP [cytosol] + L-Cysteine [cytosol] + H+ [cytosol] + Phosphate [cytosol]. L-cysteine uptake via ABC system (periplasm) (EC 3.6.3.21), encoded by WP_083090797.1 and WP_083092649.1 and WP_083092652.1.
- D-Alanine [periplasm] + H+ [periplasm] -> D-Alanine [cytosol] + H+ [cytosol]. D-alanine transport in via proton symport (periplasm), encoded by WP_083090498.1 or WP_083090955.1.
- H+ [periplasm] + D Arabinose [cytosol] -> H+ [cytosol] + D Arabinose [periplasm]. D-arabinose transport via proton antiport (periplasm), encoded by WP_083090888.1.
- H+ [periplasm] + D-Lactate [periplasm] <-> H+ [cytosol] + D-Lactate [cytosol]. D-lactate transport via proton symport (periplasm), encoded by WP_083092004.1 or WP_083092259.1.
- H+ [periplasm] + D-Serine [periplasm] -> H+ [cytosol] + D-Serine [cytosol]. D-serine transport in via proton symport (periplasm), encoded by WP_083090498.1 or WP_083090955.1.
- GTP [cytosol] + H2O [cytosol] + Fe3+ [periplasm] -> Fe3+ [cytosol] + GDP [cytosol] + H+ [cytosol] + Phosphate [cytosol]. Iron (III) transport via ABC system (GTP) (periplasm), encoded by WP_083091174.1.
- ATP [cytosol] + Enterochelin [cytosol] + H2O [cytosol] -> ADP [cytosol] + H+ [cytosol] + Phosphate [cytosol] + Enterochelin [periplasm]. Enterochelin transport2 via ABC system periplasm, encoded by WP_083091998.1.
- Enterochelin [cytosol] + H+ [periplasm] -> H+ [cytosol] + Enterochelin [periplasm]. Enterochelin transport (secretion), encoded by WP_083091500.1.
- Phosphoenolpyruvate [cytosol] + D-Fructose [periplasm] -> D-Fructose 6-phosphate [cytosol] + Pyruvate [cytosol]. Fructose transport via PEP:Pyr PTS (f6p generating) (periplasm), encoded by (WP_068169273.1 and WP_083090925.1 and WP_083090926.1 and WP_083090927.1) or (WP_068169273.1 and WP_083090925.1 and WP_083090926.1 and WP_083090927.1 and WP_083092064.1).
- ATP [cytosol] + H2O [cytosol] + Sn-Glycero-3-phosphoethanolamine [periplasm] -> ADP [cytosol] + Sn-Glycero-3-phosphoethanolamine [cytosol] + H+ [cytosol] + Phosphate [cytosol]. Sn-glycerol-3-phosphoethanolamine transport via ABC system (periplasm), no gene assigned.
- ATP [cytosol] + H2O [cytosol] + Glycerophosphoglycerol [periplasm] -> ADP [cytosol] + Glycerophosphoglycerol [cytosol] + H+ [cytosol] + Phosphate [cytosol]. Sn-glycerol-3-phosphoglycerol transport via ABC system (periplasm), no gene assigned.
- D-Galactose [periplasm] + H+ [periplasm] -> D-Galactose [cytosol] + H+ [cytosol]. D-galactose transport in via proton symport (periplasm), encoded by WP_083092965.1.
- Phosphoenolpyruvate [cytosol] + D-Glucose [periplasm] -> D-Glucose 6-phosphate [cytosol] + Pyruvate [cytosol]. D-glucose transport via PEP:Pyr PTS (periplasm), encoded by (WP_068169273.1 and WP_083090925.1 and WP_083090926.1 and WP_083090927.1) or (WP_068169273.1 and WP_083090925.1 and WP_083090926.1 and WP_083090927.1 and WP_083092064.1).
- D-Glucose [periplasm] + H+ [periplasm] -> D-Glucose [cytosol] + H+ [cytosol]. D-glucose transport in via proton symport (periplasm), encoded by WP_083092965.1.
- ATP [cytosol] + H2O [cytosol] + Glycine betaine [periplasm] -> ADP [cytosol] + Glycine betaine [cytosol] + H+ [cytosol] + Phosphate [cytosol]. Glycine betaine transport via ABC system (periplasm), encoded by WP_083092114.1 and WP_083092115.1 and WP_083092249.1.
- Glycine betaine [periplasm] + H+ [periplasm] -> Glycine betaine [cytosol] + H+ [cytosol]. Glycine betaine transport via proton symport (periplasm), encoded by WP_083091699.1.
- Glycolate [periplasm] + H+ [periplasm] <-> Glycolate [cytosol] + H+ [cytosol]. Glycolate transport via proton symport, reversible (periplasm), encoded by WP_083092004.1 or WP_083092259.1.
- Glycerol [cytosol] <-> Glycerol [periplasm]. Glycerol transport via channel (periplasm), spontaneous (no gene).
- Glycine [periplasm] + H+ [periplasm] -> Glycine [cytosol] + H+ [cytosol]. Glycine transport in via proton symport (periplasm), encoded by WP_083090498.1 or WP_083090955.1.
- H2O [periplasm] <-> H2O [cytosol]. H2O transport via diffusion (periplasm), spontaneous (no gene).
- H+ [periplasm] + Hexanoate (n-C6:0) [periplasm] <-> H+ [cytosol] + Hexanoate (n-C6:0) [cytosol]. Hexanoate transport via proton symport, reversible (periplasm), no gene assigned.
- H+ [periplasm] + L-Histidine [periplasm] <-> H+ [cytosol] + L-Histidine [cytosol]. L-histidine reversible transport via proton symport (periplasm), encoded by WP_083090955.1 or WP_083090969.1.
- H+ [periplasm] + L-Lactate [periplasm] <-> H+ [cytosol] + L-Lactate [cytosol]. L-lactate reversible transport via proton symport (periplasm), encoded by WP_083092004.1 or WP_083092259.1.
- H+ [periplasm] + L-Lysine [periplasm] -> H+ [cytosol] + L-Lysine [cytosol]. L-lysine transport in via proton symport (periplasm), encoded by WP_083090659.1.
- H+ [periplasm] + Mn2+ [periplasm] -> H+ [cytosol] + Mn2+ [cytosol]. Manganese (Mn+2) transport in via proton symport (periplasm), encoded by WP_083090900.1 and WP_083090901.1 and WP_083090902.1.
- ATP [cytosol] + H2O [cytosol] + Methanesulfonate [periplasm] -> ADP [cytosol] + H+ [cytosol] + Methanesulfonate [cytosol] + Phosphate [cytosol]. Methanesulfonate transport via ABC system (periplasm), encoded by WP_083092685.1 and WP_083092688.1 and WP_083092795.1.
- ATP [cytosol] + H2O [cytosol] + 1,2-dihexadecanoyl-sn-glycerol 3-phosphate [cytosol] -> ADP [cytosol] + H+ [cytosol] + Phosphate [cytosol] + 1,2-dihexadecanoyl-sn-glycerol 3-phosphate [periplasm]. Phosphatidate transport via ABC system (n-C16:0, periplasm), encoded by WP_083091752.1 or WP_083093484.1.
- ATP [cytosol] + H2O [cytosol] + 1,2-dihexadec-9-enoyl-sn-glycerol 3-phosphate [cytosol] -> ADP [cytosol] + H+ [cytosol] + Phosphate [cytosol] + 1,2-dihexadec-9-enoyl-sn-glycerol 3-phosphate [periplasm]. Phosphatidate transport via ABC system (n-C16:1, periplasm), encoded by WP_083091752.1 or WP_083093484.1.
- ATP [cytosol] + H2O [cytosol] + 1,2-dioctadec-11-enoyl-sn-glycerol 3-phosphate [cytosol] -> ADP [cytosol] + H+ [cytosol] + Phosphate [cytosol] + 1,2-dioctadec-11-enoyl-sn-glycerol 3-phosphate [periplasm]. Phosphatidate transport via ABC system (n-C18:1, periplasm), encoded by WP_083091752.1 or WP_083093484.1.
- Sodium [periplasm] + Phenylacetic acid [periplasm] <-> Sodium [cytosol] + Phenylacetic acid [cytosol]. Phenylacetic acid transport via sodium symport MSF, encoded by WP_083093480.1.
- ATP [cytosol] + H2O [cytosol] + Phosphatidylethanolamine (didodecanoyl, n-C12:0) [cytosol] -> ADP [cytosol] + H+ [cytosol] + Phosphate [cytosol] + Phosphatidylethanolamine (didodecanoyl, n-C12:0) [periplasm]. Phosphatidylethanolamine transport via ABC system (n-C12:0, periplasm), encoded by WP_083091752.1 or WP_083093484.1.
- ATP [cytosol] + H2O [cytosol] + Phosphatidylethanolamine (ditetradecanoyl, n-C14:0) [cytosol] -> ADP [cytosol] + H+ [cytosol] + Phosphate [cytosol] + Phosphatidylethanolamine (ditetradecanoyl, n-C14:0) [periplasm]. Phosphatidylethanolamine transport via ABC system (n-C14:0, periplasm), encoded by WP_083091752.1 or WP_083093484.1.
- ATP [cytosol] + H2O [cytosol] + Phosphatidylethanolamine (ditetradec-7-enoyl, n-C14:1) [cytosol] -> ADP [cytosol] + H+ [cytosol] + Phosphate [cytosol] + Phosphatidylethanolamine (ditetradec-7-enoyl, n-C14:1) [periplasm]. Phosphatidylethanolamine transport via ABC system (n-C14:1, periplasm), encoded by WP_083091752.1 or WP_083093484.1.
- ATP [cytosol] + H2O [cytosol] + Phosphatidylethanolamine (dihexadecanoyl, n-C16:0) [cytosol] -> ADP [cytosol] + H+ [cytosol] + Phosphate [cytosol] + Phosphatidylethanolamine (dihexadecanoyl, n-C16:0) [periplasm]. Phosphatidylethanolamine transport via ABC system (n-C16:0, periplasm), encoded by WP_083091752.1 or WP_083093484.1.
- ATP [cytosol] + H2O [cytosol] + Phosphatidylethanolamine (dihexadec-9enoyl, n-C16:1) [cytosol] -> ADP [cytosol] + H+ [cytosol] + Phosphate [cytosol] + Phosphatidylethanolamine (dihexadec-9enoyl, n-C16:1) [periplasm]. Phosphatidylethanolamine transport via ABC system (n-C16:1, periplasm), encoded by WP_083091752.1 or WP_083093484.1.
- ATP [cytosol] + H2O [cytosol] + Phosphatidylethanolamine (dioctadecanoyl, n-C18:0) [cytosol] -> ADP [cytosol] + H+ [cytosol] + Phosphate [cytosol] + Phosphatidylethanolamine (dioctadecanoyl, n-C18:0) [periplasm]. Phosphatidylethanolamine transport via ABC system (n-C18:0, periplasm), encoded by WP_083091752.1 or WP_083093484.1.
- ATP [cytosol] + H2O [cytosol] + Phosphatidylethanolamine (dioctadec-11-enoyl, n-C18:1) [cytosol] -> ADP [cytosol] + H+ [cytosol] + Phosphate [cytosol] + Phosphatidylethanolamine (dioctadec-11-enoyl, n-C18:1) [periplasm]. Phosphatidylethanolamine transport via ABC system (n-C18:1, periplasm), encoded by WP_083091752.1 or WP_083093484.1.
- ATP [cytosol] + H2O [cytosol] + Phosphatidylglycerol (didodecanoyl, n-C12:0) [cytosol] -> ADP [cytosol] + H+ [cytosol] + Phosphate [cytosol] + Phosphatidylglycerol (didodecanoyl, n-C12:0) [periplasm]. Phosphatidylglycerol transport via ABC system (n-C12:0, periplasm), encoded by WP_083091752.1 or WP_083093484.1.
- ATP [cytosol] + H2O [cytosol] + Phosphatidylglycerol (ditetradec-7-enoyl, n-C14:1) [cytosol] -> ADP [cytosol] + H+ [cytosol] + Phosphate [cytosol] + Phosphatidylglycerol (ditetradec-7-enoyl, n-C14:1) [periplasm]. Phosphatidylglycerol transport via ABC system (n-C14:1, periplasm), encoded by WP_083091752.1 or WP_083093484.1.
- ATP [cytosol] + H2O [cytosol] + Phosphatidylglycerol (dihexadecanoyl, n-C16:0) [cytosol] -> ADP [cytosol] + H+ [cytosol] + Phosphate [cytosol] + Phosphatidylglycerol (dihexadecanoyl, n-C16:0) [periplasm]. Phosphatidylglycerol transport via ABC system (n-C16:0, periplasm), encoded by WP_083091752.1 or WP_083093484.1.
- ATP [cytosol] + H2O [cytosol] + Phosphatidylglycerol (dihexadec-9-enoyl, n-C16:1) [cytosol] -> ADP [cytosol] + H+ [cytosol] + Phosphate [cytosol] + Phosphatidylglycerol (dihexadec-9-enoyl, n-C16:1) [periplasm]. Phosphatidylglycerol transport via ABC system (n-C16:1, periplasm), encoded by WP_083091752.1 or WP_083093484.1.
- ATP [cytosol] + H2O [cytosol] + Phosphatidylglycerol (dioctadecanoyl, n-C18:0) [cytosol] -> ADP [cytosol] + H+ [cytosol] + Phosphate [cytosol] + Phosphatidylglycerol (dioctadecanoyl, n-C18:0) [periplasm]. Phosphatidylglycerol transport via ABC system (n-C18:0, periplasm), encoded by WP_083091752.1 or WP_083093484.1.
- ATP [cytosol] + H2O [cytosol] + Phosphatidylglycerol (dioctadec-11-enoyl, n-C18:1) [cytosol] -> ADP [cytosol] + H+ [cytosol] + Phosphate [cytosol] + Phosphatidylglycerol (dioctadec-11-enoyl, n-C18:1) [periplasm]. Phosphatidylglycerol transport via ABC system (n-C18:1, periplasm), encoded by WP_083091752.1 or WP_083093484.1.
- ATP [cytosol] + H2O [cytosol] + Phosphatidylglycerophosphate (dihexadecanoyl, n-C16:0) [cytosol] -> ADP [cytosol] + H+ [cytosol] + Phosphate [cytosol] + Phosphatidylglycerophosphate (dihexadecanoyl, n-C16:0) [periplasm]. Phosphatidylglycerophosphate transport via ABC system (n-C16:0, periplasm), encoded by WP_083091752.1 or WP_083093484.1.
- ATP [cytosol] + H2O [cytosol] + Protoheme [cytosol] -> ADP [cytosol] + H+ [cytosol] + Phosphate [cytosol] + Protoheme [periplasm]. Protoheme transport via ABC system (periplasm) (EC 3.6.3.41), no gene assigned.
- H+ [periplasm] + L-Phenylalanine [periplasm] <-> H+ [cytosol] + L-Phenylalanine [cytosol]. L-phenylalanine reversible transport via proton symport (periplasm), encoded by WP_083090955.1 or WP_083090969.1.
- Sodium [periplasm] + Propionate (n-C3:0) [periplasm] -> Sodium [cytosol] + Propionate (n-C3:0) [cytosol]. Na+/Propionate symporter (periplasm), encoded by WP_083090789.1.
- ATP [cytosol] + H2O [cytosol] + L-Proline [periplasm] -> ADP [cytosol] + H+ [cytosol] + Phosphate [cytosol] + L-Proline [cytosol]. L-proline transport via ABC system (periplasm), encoded by WP_083092114.1 and WP_083092115.1 and WP_083092249.1.
- H+ [periplasm] + L-Proline [periplasm] <-> H+ [cytosol] + L-Proline [cytosol]. L-proline reversible transport via proton symport (periplasm), encoded by WP_083090955.1 or WP_083091699.1.
- Sodium [periplasm] + L-Proline [periplasm] -> Sodium [cytosol] + L-Proline [cytosol]. Na+/Proline-L symporter (periplasm), encoded by WP_083090789.1.
- H+ [periplasm] + Putrescine [periplasm] -> H+ [cytosol] + Putrescine [cytosol]. Putrescine transport in via proton symport, encoded by WP_083091864.1.
- ATP [cytosol] + H2O [cytosol] + D-Ribose [periplasm] -> ADP [cytosol] + H+ [cytosol] + Phosphate [cytosol] + D-Ribose [cytosol]. D-ribose transport via ABC system (periplasm) (EC 3.6.3.17), encoded by WP_083093159.1.
- ATP [cytosol] + H2O [cytosol] + Salmochelin-S4 [cytosol] -> ADP [cytosol] + H+ [cytosol] + Phosphate [cytosol] + Salmochelin-S4 [periplasm]. Salmochelin S4 transport via ABC system periplasm, encoded by WP_083091998.1.
- H+ [periplasm] + Shikimate [periplasm] -> H+ [cytosol] + Shikimate [cytosol]. Shikimate transport in via proton symport (periplasm), encoded by WP_083091852.1 or WP_083091928.1.
- ATP [cytosol] + H2O [cytosol] + Taurine [periplasm] -> ADP [cytosol] + H+ [cytosol] + Phosphate [cytosol] + Taurine [cytosol]. Taurine transport via ABC system (periplasm) (EC 3.6.3.36), encoded by WP_083092685.1 and WP_083092688.1 and WP_083092795.1.
- L-Threonine [cytosol] + H+ [periplasm] -> H+ [cytosol] + L-Threonine [periplasm]. L-threonine efflux transport via proton antiport (periplasm), encoded by WP_083090636.1.
- Phosphoenolpyruvate [cytosol] + Trehalose [periplasm] -> Pyruvate [cytosol] + Alpha,alpha'-Trehalose 6-phosphate [cytosol]. Trehalose transport via PEP:Pyr PTS (periplasm) (EC 2.7.1.69), encoded by WP_083090695.1.
- H+ [periplasm] + L-Tryptophan [periplasm] <-> H+ [cytosol] + L-Tryptophan [cytosol]. L-tryptophan reversible transport via proton symport (periplasm), encoded by WP_083090955.1 or WP_083090969.1.
- H+ [periplasm] + L-Tyrosine [periplasm] <-> H+ [cytosol] + L-Tyrosine [cytosol]. L-tyrosine reversible transport via proton symport (periplasm), encoded by WP_083090955.1 or WP_083090969.1.
- H+ [periplasm] + Uracil [periplasm] -> H+ [cytosol] + Uracil [cytosol]. Uracil transport in via proton symport (periplasm), encoded by WP_083090596.1.
- H+ [periplasm] + Uridine [periplasm] <-> H+ [cytosol] + Uridine [cytosol]. Uridine transport in via proton symport (periplasm), no gene assigned.
- ATP [cytosol] + Reduced glutathione [cytosol] + H2O [cytosol] -> ADP [cytosol] + H+ [cytosol] + Phosphate [cytosol] + Reduced glutathione [periplasm]. Glutathione export via ABC system (cytoplasm to periplasm), encoded by WP_083093120.1.
- ATP [cytosol] + H2O [cytosol] + Reduced glutathione [periplasm] -> ADP [cytosol] + Reduced glutathione [cytosol] + H+ [cytosol] + Phosphate [cytosol]. Reduced glutathione via ABC system (periplasm), no gene assigned.

Subsystem: Transport, Inner Membrane